Carbohydrate-active enzymes of one genome, by CAZy family (locus or protein name [GenBank protein]).
Glycoside Hydrolases (GH) in 82 proteins; GlycosylTransferases (GT) in 33 proteins; Carbohydrate Esterases (CE) in 3 proteins; Carbohydrate-Binding Modules (CBM) in 15 proteins

GH1 (2): AB4921_04685 [XTQ36205.1]; AB4921_00565 [XTQ35456.1]
GH2 (7): AB4921_10720 [XTQ35296.1]; AB4921_00585 [XTQ35460.1]; AB4921_10235 (fragment) [XTQ35209.1]; AB4921_08250 [XTQ34850.1]; AB4921_10230 (fragment) [XTQ35208.1]; AB4921_10260 [XTQ35214.1]; AB4921_01140 [XTQ35562.1]
GH3 (10): AB4921_02560 [XTQ35818.1]; AB4921_08325 [XTQ34864.1]; AB4921_10375 [XTQ35236.1]; AB4921_10950 [XTQ35334.1]; AB4921_01065 [XTQ35550.1]; AB4921_10975 [XTQ35336.1]; AB4921_01130 (fragment) [XTQ35560.1]; AB4921_08395 [XTQ36478.1]; AB4921_10730 [XTQ35298.1]; AB4921_10945 [XTQ35333.1]
GH5 (3): AB4921_10360 [XTQ35233.1]; AB4921_08425 [XTQ34883.1]; AB4921_08420 [XTQ34882.1]
GH5+CBM46 (1): AB4921_10365 [XTQ35234.1]
GH13 (9): AB4921_00500 (GtfA) [XTQ35443.1]; AB4921_03100 [XTQ35911.1]; AB4921_01850 [XTQ35689.1]; AB4921_10780 [XTQ35303.1]; AB4921_00510 [XTQ35445.1]; AB4921_09550 [XTQ35086.1]; AB4921_10660 [XTQ35285.1]; AB4921_10585 [XTQ35272.1]; AB4921_10690 [XTQ35290.1]
GH13+CBM25+CBM41+CBM41+CBM48+GH13 (1): AB4921_05265 (PulA) [XTQ36308.1]
GH23 (1): AB4921_04910 [XTQ36246.1]
GH25+CBM13+CBM13+CBM13 (1): AB4921_10010 [XTQ35171.1]
GH25+CBM50+CBM50 (1): AB4921_06005 [XTQ34448.1]
GH26 (1): AB4921_10290 [XTQ35219.1]
GH26+CBM23 (1): AB4921_07385 [XTQ34694.1]
GH27 (1): AB4921_10140 (fragment) [XTQ36493.1]
GH29 (1): AB4921_10380 [XTQ35237.1]
GH30 (1): AB4921_08430 [XTQ34884.1]
GH31 (4): AB4921_10505 [XTQ35260.1]; AB4921_10410 (YicI) [XTQ35243.1]; AB4921_10370 (YicI) [XTQ35235.1]; AB4921_05380 [XTQ36326.1]
GH32 (2): AB4921_10645 [XTQ35282.1]; AB4921_08055 [XTQ34814.1]
GH36 (4): AB4921_10815 [XTQ35310.1]; AB4921_00630 [XTQ35468.1]; AB4921_01165 [XTQ35567.1]; AB4921_10180 [XTQ35199.1]
GH42 (4): AB4921_08445 [XTQ34887.1]; AB4921_09280 [XTQ35037.1]; AB4921_10350 [XTQ35231.1]; AB4921_03240 [XTQ35938.1]
GH43 (9): AB4921_10205 [XTQ35203.1]; AB4921_10200 (fragment) [XTQ35202.1]; AB4921_02825 [XTQ35865.1]; AB4921_00615 [XTQ35465.1]; AB4921_01210 [XTQ35575.1]; AB4921_10150 [XTQ35193.1]; AB4921_01225 [XTQ35578.1]; AB4921_01215 [XTQ35576.1]; AB4921_01245 [XTQ35582.1]
GH43+CBM91 (3): AB4921_08415 [XTQ34881.1]; AB4921_02850 [XTQ35869.1]; AB4921_10355 [XTQ35232.1]
GH51 (1): AB4921_10135 [XTQ35191.1]
GH77 (2): AB4921_10665 (MalQ) [XTQ35286.1]; AB4921_02145 (MalQ) [XTQ35738.1]
GH78 (1): AB4921_00770 [XTQ35494.1]
GH94 (1): AB4921_10295 [XTQ35220.1]
GH125 (1): AB4921_07705 [XTQ34753.1]
GH127 (1): AB4921_10190 [XTQ36494.1]
GH172 (2): AB4921_10610 [XTQ35275.1]; AB4921_10435 [XTQ35248.1]
GH176 (1): AB4921_06660 [XTQ34560.1]
GHnc (1): AB4921_08940 [XTQ34976.1]
GT2 (12): AB4921_09905 [XTQ35153.1]; AB4921_09895 [XTQ35151.1]; AB4921_09945 (fragment) [XTQ35161.1]; AB4921_09055 [XTQ34993.1]; AB4921_02720 [XTQ35844.1]; AB4921_09095 [XTQ35001.1]; AB4921_02730 [XTQ35846.1]; AB4921_08860 [XTQ34960.1]; AB4921_09900 [XTQ35152.1]; AB4921_10005 [XTQ35170.1]; AB4921_00960 [XTQ35530.1]; AB4921_09985 [XTQ35166.1]
GT2+GT111+GT8 (1): AB4921_09990 [XTQ35167.1]
GT2+GT2 (1): AB4921_09950 [XTQ35162.1]
GT4 (7): AB4921_09910 [XTQ35154.1]; AB4921_09085 [XTQ34999.1]; AB4921_05510 (GlgA) [XTQ36352.1]; AB4921_06280 [XTQ34493.1]; AB4921_03585 [XTQ35997.1]; AB4921_09080 (fragment) [XTQ34998.1]; AB4921_09090 (Cps2T) (fragment) [XTQ35000.1]
GT28 (1): AB4921_07740 [XTQ34758.1]
GT32 (1): AB4921_09075 [XTQ34997.1]
GT35 (1): AB4921_00150 [XTQ35378.1]
GT39 (1): AB4921_10285 [XTQ36495.1]
GT51 (2): AB4921_08875 [XTQ34963.1]; AB4921_01250 [XTQ35583.1]
GT119 (2): AB4921_07745 [XTQ34759.1]; AB4921_00205 [XTQ35389.1]
GTnc (2): AB4921_09940 [XTQ35160.1]; AB4921_04335 [XTQ36137.1]
CE2 (1): AB4921_00560 [XTQ35455.1]
CE4 (1): AB4921_00410 [XTQ35426.1]
CE9 (1): AB4921_10055 (NagA) [XTQ35180.1]
CBM48+GH13 (4): AB4921_04370 (GlgB) [XTQ36144.1]; AB4921_05055 (GlgX) [XTQ36435.1]; AB4921_02160 (GlgX) [XTQ35741.1]; AB4921_10565 [XTQ35269.1]
CBM50 (1): AB4921_07805 [XTQ34767.1]

The entry described above is Bifidobacterium dentium MM0176.